Protein lipoylation via exogenous pathway in Phycomyces blakesleeanus NRRL 1555(-)

Class: Protein modification. Proteins placed by automatic annotation (unreviewed entries).

Sub-pathway: protein N(6)-(lipoyl)lysine from lipoate
Step 1 of 2: lipoate--protein ligase (EC 6.3.1.20). Genes: PHYBLDRAFT_175577 (A0A162T3T4)
  L-lysyl-[lipoyl-carrier protein] + (R)-lipoate + ATP = N(6)-[(R)-lipoyl]-L-lysyl-[lipoyl-carrier protein] + AMP + diphosphate + H(+) [RHEA:49288]
